glycine biosynthesis III

Organism: Lactuca sativa
Source: LettuceCyc enzyme list, placed on PMN pathways by enzyme name (computationally predicted pathway/genome database)

Reaction steps:
1. glyoxylate + L-alanine <=> glycine + pyruvate (EC 2.6.1.44; ALANINE--GLYOXYLATE-AMINOTRANSFERASE-RXN)
   enzyme: serine--pyruvate aminotransferase, encoded by LSAT_1_V5_GN_4_55080, LSAT_1_V5_GN_4_92161, LSAT_1_V5_GN_5_64980, LSAT_1_V5_GN_0_26800, LSAT_1_V5_GN_3_27001, LSAT_1_V5_GN_3_64460, LSAT_1_V5_GN_8_108681, LSAT_1_V5_GN_9_50500, LSAT_1_V5_GN_8_118500, LSAT_1_V5_GN_8_150760, LSAT_1_V5_GN_2_67580, LSAT_1_V5_GN_2_124040

Genes (12): LSAT_1_V5_GN_4_55080, LSAT_1_V5_GN_4_92161, LSAT_1_V5_GN_5_64980, LSAT_1_V5_GN_0_26800, LSAT_1_V5_GN_3_27001, LSAT_1_V5_GN_3_64460, LSAT_1_V5_GN_8_108681, LSAT_1_V5_GN_9_50500, LSAT_1_V5_GN_8_118500, LSAT_1_V5_GN_8_150760, LSAT_1_V5_GN_2_67580, LSAT_1_V5_GN_2_124040

Identifier: GLYSYN-ALA-PWY
Pathway class: Glycine Biosynthesis
Evidence in the reference record: computational

Summary (from the reference record of this pathway):
General Background

Saccharomyces cerevisiae can biosynthesize glycine via three different pathways.

When the cells are grown with glucose as the carbon source, two alternative pathways operate. In one pathway L-threonine aldolase, encoded by GLY1, produces glycine from L-threonine (which is produced from the glycolytic intermediate oxaloacetate) (see glycine biosynthesis IV). In the other pathway glycine is formed from L-serine (a product of 3-phospho-D-glycerate, another glycolytic intermediate) via two serine hydroxymethyltransferases - a cytosolic enzyme (SHMT2) and a mitochondrial enzyme (SHMT1) (see glycine biosynthesis I). The two isoforms are reported to work in opposite directions, depending on the culture conditions [PMID 9398220].

When the cells are grown with a non-fermentable carbon source, such as ethanol and acetate, glycine is produced from glyoxylate, a product of the glyoxylate cycle, by the enzyme alanine--glyoxylate aminotransferase 1 (see glycine biosynthesis III).

About This Pathway

alanine--glyoxylate aminotransferase 1 is one of three different enzymes used for glycine synthesis in Saccharomyces cerevisiae. This enzyme is active only during growth on non-fermentable carbon sources, and enables Saccharomyces cerevisiae to grow on ethanol as sole carbon source, by alleviating the need for glycolytic intermediates as the precursors for glycine [PMID 14745783].

Alanine--glyoxylate transaminase is widely distributed, and has been documented in archaea, bacteria and eukaryota.
